Organism: Nocardioides panaciterrulae. Proteins placed by automatic annotation (unreviewed entries).

Sub-pathway: chorismate from D-erythrose 4-phosphate and phosphoenolpyruvate
Step 1 of 7: 3-deoxy-7-phosphoheptulonate synthase (EC 2.5.1.54). Genes: BJZ21_002372 (A0A7Y9E6U5)
  D-erythrose 4-phosphate + phosphoenolpyruvate + H2O = 7-phospho-2-dehydro-3-deoxy-D-arabino-heptonate + phosphate [RHEA:14717]
Step 2 of 7: 3-dehydroquinate synthase (EC 4.2.3.4); shikimate kinase (EC 2.7.1.71). Genes: aroK (BJZ21_002162, A0A7Y9E6D5)
  7-phospho-2-dehydro-3-deoxy-D-arabino-heptonate = 3-dehydroquinate + phosphate [RHEA:21968]
  shikimate + ATP = 3-phosphoshikimate + ADP + H(+) [RHEA:13121]
Step 3 of 7: 3-dehydroquinate dehydratase (EC 4.2.1.10). Genes: aroQ (BJZ21_000403, A0A7Y9E3E9), aroQ (BJZ21_002161, A0A7Y9E6J6)
  3-dehydroquinate = 3-dehydroshikimate + H2O [RHEA:21096]
Step 6 of 7: 3-phosphoshikimate 1-carboxyvinyltransferase (EC 2.5.1.19). Genes: aroA (BJZ21_001284, A0A7Y9E4Q0)
  3-phosphoshikimate + phosphoenolpyruvate = 5-O-(1-carboxyvinyl)-3-phosphoshikimate + phosphate [RHEA:21256]
Step 7 of 7: chorismate synthase (EC 4.2.3.5). Genes: aroC (BJZ21_002163, A0A7Y9E6Y6)
  5-O-(1-carboxyvinyl)-3-phosphoshikimate = chorismate + phosphate [RHEA:21020]

Pathway: chorismate biosynthesis (metabolic intermediate biosynthesis) in Nocardioides panaciterrulae.
